One subsystem of Gut microbiome atlas model msp_0918, a genome-scale metabolic model of unclassified Prevotella (metagenomic species pangenome msp_0918): 7 reactions.
The model file names no subsystems; reactions are grouped by the subsystem or pathway that their identifiers have in BiGG, VMH, KEGG or MetaCyc, so a group may be only a fragment of its pathway.

- 2-Oxoglutarate + L-Leucine <-> L-Glutamate + 4MOP in the cytosol. L-Leucine:2-oxoglutarate aminotransferase (EC 2.6.1.42, 2.6.1.6, 2.6.1.67), no gene assigned.
- 2-Oxoglutarate + L-Valine <-> L-Glutamate + 3-Methyl-2-oxobutanoate in the cytosol. L-Valine:2-oxoglutarate aminotransferase (EC 2.6.1.42, 2.6.1.6), no gene assigned.
- 2-Oxoglutarate + L-Isoleucine <-> L-Glutamate + 3MOP in the cytosol. L-Isoleucine:2-oxoglutarate aminotransferase (EC 2.6.1.42), no gene assigned.
- ATP + Propionyl-CoA + H2CO3 -> ADP + Phosphate + H+ + D-methylmalonyl-CoA in the cytosol. Propanoyl-CoA:carbon-dioxide ligase (ADP-forming) (EC 6.4.1.3), no gene assigned.
- H2O + NAD + 3-Oxo-2-methylpropanoate -> NADH + 2 H+ + Methylmalonate in the cytosol. (S)-Methylmalonate semialdehyde:NAD+ oxidoreductase (EC 1.2.1.3), no gene assigned.
- FADH2 + Dimethylacryloyl-CoA -> FAD + Isovaleryl-CoA in the cytosol. 3-Methylbutanoyl-CoA:(acceptor) 2,3-oxidoreductase (EC 1.3.99.3, 1.3.99.10), no gene assigned.
- ATP + H2CO3 + Dimethylacryloyl-CoA <-> ADP + Phosphate + H+ + 3-Methylglutaconyl-CoA in the cytosol. 3-Methylcrotonoyl-CoA:carbon-dioxide ligase (ADP-forming) (EC 6.4.1.4), no gene assigned.

Subsystem: Valine, leucine and isoleucine degradation